phaeogem Schizocladia ischiensis: melatonin degradation I
Organism: Schizocladia ischiensis
3 reactions and 5 genes.

1. melatonin 6-hydroxylase
   melatonin + a reduced [NADPH-hemoprotein reductase] + dioxygen → 6-hydroxymelatonin + an oxidized [NADPH-hemoprotein reductase] + H2O  (cytosol)
   Genes: (S_ischiensis_contig13_3051_1) or (S_ischiensis_contig27_8222_1)

2. melatonin O-demethylase
   melatonin + a reduced [NADPH-hemoprotein reductase] + dioxygen → N-acetyl-serotonin + an oxidized [NADPH-hemoprotein reductase] + formaldehyde + H2O  (cytosol)
   Genes: (S_ischiensis_contig13_3051_1) or (S_ischiensis_contig27_8222_1)

3. N-acetylserotonin UDP-glucuronosyltransferase
   UDP-α-D-glucuronate + N-acetyl-serotonin → N-acetyl-serotonin glucuronide + UDP + H+  (cytosol)
   Genes: (S_ischiensis_contig59_16161_1) or (S_ischiensis_contig89_20350_1) or (S_ischiensis_contig50_14647_1)

Genes: S_ischiensis_contig13_3051_1, S_ischiensis_contig27_8222_1, S_ischiensis_contig59_16161_1, S_ischiensis_contig89_20350_1, S_ischiensis_contig50_14647_1